Nitric oxide metabolism in cystic fibrosis
Equus caballus pathway, WikiPathways WP4947
This pathway was inferred from Homo sapiens pathway WP4947.gpml (WP4947_r118070) with a 92.0% conversion rate.
Classified as: disease pathway; cystic fibrosis; nitric oxide mediated signaling pathway

This pathway describes the NO metabolism in cystic fibrosis (CF) and is based on Figure 1 of Brinkmann et al. 2020.

Interactions:
- L-Arginine => Nitric oxide (catalysed by (NOS1, NOS3, NOS2))
- Nitric oxide -> [NO-signaling]
- Nitric oxide => Nitrogen dioxide
- Nitrogen dioxide => Nitric oxide
- Nitrogen dioxide => Nitrooxidanyl
- Nitrogen dioxide -| Carboxyl anhydrase (PMID 8074175)
- Nitrogen dioxide -> Urinary excretion (catalysed by Carboxyl anhydrase)
- Nitrooxidanyl -> Urinary excretion
- Urinary excretion -> Nitrogen dioxide (catalysed by Carboxyl anhydrase)
- L-arginine residue => Nω,Nω-dimethyl-L-arginine residue (catalysed by (PRMT1, PRMT2, PRMT3, CARM1, PRMT5, PRMT6, PRMT7, PRMT8))
- Nω,Nω-dimethyl-L-arginine residue => Nω,Nω- dimethyl- L- arginine (catalysed by Proteases)
- Nω,Nω-dimethyl-L-arginine residue => Nω,N'ω-dimethyl-L-arginine (catalysed by Proteases)
- Nω,Nω- dimethyl- L- arginine => Dimethylamine (catalysed by (DDAH1, DDAH2))
- Dimethylamine -> Urinary excretion
- Nω,N'ω-dimethyl-L-arginine -> Urinary excretion

Genes and proteins (13): NOS1, DDAH1, DDAH2, PRMT1, PRMT2, PRMT3, CARM1, PRMT5, PRMT6, PRMT7, PRMT8, NOS3, NOS2

Metabolites: L-Arginine, Nω,Nω- dimethyl- L- arginine, L-arginine residue, Nitric oxide, Nitrogen dioxide, Nitrooxidanyl, Dimethylamine, Nω,N'ω-dimethyl-L-arginine, Nω,Nω-dimethyl-L-arginine residue

Linked pathways: NO-signaling
References:
- Zhao H et al. (1994) Transport and interaction of nitrogen oxides and NO2 with CO2-HCO3- transporters in pancreatic acini. Am J Physiol. PMID 8074175
- Brinkmann F et al. (2020) Activated L-Arginine/Nitric Oxide Pathway in Pediatric Cystic Fibrosis and Its Association with Pancreatic Insufficiency, Liver Involvement and Nourishment: An Overview and New Results. J Clin Med. PMID 32604946